One subsystem of EMBL GEMs Syntrophothermus lipocalidus DSM 12680, a genome-scale metabolic model of Syntrophothermus lipocalidus DSM 12680: 4 reactions and 1 gene.
The model file names no subsystems; reactions are grouped by the subsystem or pathway that their identifiers have in BiGG, VMH, KEGG or MetaCyc, so a group may be only a fragment of its pathway.

- ATP + Coenzyme A + 4 H+ + Benzoate => AMP + Diphosphate + Benzoyl-CoA in the cytosol. Benzoate CoA ligase (EC 6.2.1.25), no gene assigned.
- Coenzyme A + 4 H+ + O-Succinylbenzoyl-CoA <=> Succinyl-CoA + Benzoyl-CoA in the cytosol. Benzoylsuccinyl-CoA thiolase, no gene assigned.
- 4 H+ + Succinyl-CoA + Benzoate <=> Succinate + Benzoyl-CoA in the cytosol. Succinyl:benzoate CoA transferase, encoded by WP_013174850.1.
- 4-Hydroxybenzoate + Succinyl-CoA <=> Succinate + 4 hydroxybenoyl CoA in the cytosol. Succinyl:4-hydroxybenzoate CoA transferase, encoded by WP_013174850.1.

Subsystem: Aromatic Compound degradation